5-phospho-alpha-D-ribose 1-diphosphate biosynthesis in Lawsonibacter faecis

Class: Metabolic intermediate biosynthesis. Proteins placed by automatic annotation (unreviewed entries).

Sub-pathway: 5-phospho-alpha-D-ribose 1-diphosphate from D-ribose 5-phosphate (route I)
Step 1 of 1: ribose-phosphate diphosphokinase (EC 2.7.6.1). Genes: prs (H8S62_17365, A0A8J6JFU2)
  D-ribose 5-phosphate + ATP = 5-phospho-alpha-D-ribose 1-diphosphate + AMP + H(+) [RHEA:15609]
